Purine catabolism in Aerococcus christensenii CCUG28831
Subsystem of AGORA2 Aerococcus christensenii CCUG28831, a genome-scale metabolic model of Aerococcus christensenii CCUG28831, version 2.01. It holds 3 reactions and 5 genes.

- 5-amino-1-(5-phospho-D-ribosyl)imidazole-4-carboxylate + H+ => 5-amino-1-(5-phospho-D-ribosyl)imidazole + CO2 in the cytosol. 5aizc decarboxylase (EC 4.1.1.21), encoded by (purE [AWM71_RS00945] and purK [AWM71_RS00940]) or purK [AWM71_RS00940] or purE [AWM71_RS00945].
- Adenosine + H2O => Adenine + D-ribose in the cytosol. adenosine hydrolase (EC 3.2.2.8), encoded by rihC [AWM71_RS02310].
- Diphosphate + Xanthosine 5-phosphate <=> 5-Phospho-alpha-D-ribose 1-diphosphate + Xanthine in the cytosol. Xanthine phosphoribosyltransferase, reversible (EC 2.4.2.22, 2.4.2.8), encoded by (hpt [AWM71_RS07510] or hpt [AWM71_RS07505]) or AWM71_RS04895.

Genes: purE, purK, rihC, hpt, AWM71_RS04895